# Pdgfb
Organism: Rattus norvegicus (translated from human by orthology)
Evidence: text mining, prediction, high-throughput screens or automatic expansion of pathway diagrams; not curated as such by hand
Identifier: G3V882

Text-mined or predicted regulation:
A6IUK8 induces transcription of Pdgfb [GEREDB; PMID 11704858]
A6JDX4 induces transcription of Pdgfb [ExTRI; PMID 8662647]
A6JNM5 induces transcription of Pdgfb [ExTRI; PMID 16136272]
D4A1T1 induces transcription of Pdgfb [ExTRI; PMID 23750244]
Esr2 represses transcription of Pdgfb [GEREDB; PMID 17145865]
Pax3 induces transcription of Pdgfb [ExTRI; PMID 8662647]
Prdm14 regulates transcription of Pdgfb [PAZAR, DoRothEA confidence D; PMID 20953172]
Sp3 induces transcription of Pdgfb [ExTRI, RegNetwork, TRED, DoRothEA confidence D; PMID 8662647]
Spi1 induces transcription of Pdgfb [ExTRI; PMID 8662647]
Ybx1 induces transcription of Pdgfb [ExTRI; PMID 11390977]
Ybx1l1 induces transcription of Pdgfb [ExTRI; PMID 11390977]
Zfp174 induces transcription of Pdgfb [ExTRI; PMID 7673192]
Transcription factors without a cited paper, each regulates transcription of Pdgfb: A0A8I5ZMQ8, A6IHU9, Esr1, Foxa1, Gata3, Hnf4a, Tfap2c [PAZAR, DoRothEA confidence D]; A0A8I6GBK7, A6I0N3, A6IHA5, A6K4S7, Adnp, Bhlhe40, E2f6, Esrra, Ets1, Hbp1, Kdm5b, Klf6, Max, Mef2a, Mef2c, Mnt, Nr2f1, Prox1, Snai2, Tcf7l2, Zeb1, Zfp1007l1, Zfp273l-ps1, Znf750 [ReMap, DoRothEA confidence D]; Gata2 [ARACNe-GTEx, PAZAR, DoRothEA confidence D]; Zbtb7a [HOCOMOCO, ReMap, DoRothEA confidence C]